# Acetyl-CoA acetyltransferase, mitochondrial (Acetyl-CoA acetyltransferase homolog, mitochondrial, kat-1, UniProt Q22100)

Organism: Caenorhabditis elegans
EC: 2.3.1.-
Copies in the complex: 4

## Function
Plays a role in ketone body metabolism (By similarity). Has an effect on lysosome related organelles (LRO) function, in a pathway with serotonin (PubMed:24204312). Acts downstream of sir-2.1 to regulate aging and stress resistance (PubMed:20956318).

## Reactions catalysed
Acetyl-CoA + Butyryl-CoA => 3-Oxohexanoyl-CoA + Coenzyme A
2 Acetyl-CoA <=> Acetoacetyl-CoA + Coenzyme A
Coenzyme A + Acetoacetyl-CoA => 2 Acetyl-CoA